Organism: Ruminobacter amylophilus. Proteins placed by automatic annotation (unreviewed entries).

Member: glucose-1-phosphate adenylyltransferase (EC 2.7.7.27). Genes: glgC (SAMN02910344_00827, A0A662ZG28), glgC (SAMN02910344_01967, A0A662ZKP1), glgC (SAMN02910344_01952, A0A662ZKR5)
  alpha-D-glucose 1-phosphate + ATP + H(+) = ADP-alpha-D-glucose + diphosphate [RHEA:12120]
Member: starch synthase (EC 2.4.1.21). Genes: glgA (SAMN02910344_01187, A0A662ZH37)
  [(1->4)-alpha-D-glucosyl](n) + ADP-alpha-D-glucose = [(1->4)-alpha-D-glucosyl](n+1) + ADP + H(+) [RHEA:18189]
Other members. Genes: glgB (SAMN02910344_00048, A0A662ZDV2)

Pathway: glycogen biosynthesis (glycan biosynthesis) in Ruminobacter amylophilus.
